L-proline biosynthesis in Bartonella grahamii as4aup

Class: Amino-acid biosynthesis. Proteins placed by automatic annotation (unreviewed entries).

Sub-pathway: L-glutamate 5-semialdehyde from L-glutamate
Step 1 of 2: glutamate 5-kinase (EC 2.7.2.11). Genes: proB (Bgr_01660, C6ABG9)
  L-glutamate + ATP = L-glutamyl 5-phosphate + ADP [RHEA:14877]
Step 2 of 2: glutamate-5-semialdehyde dehydrogenase (EC 1.2.1.41). Genes: proA (Bgr_01670, C6ABH0)
  L-glutamate 5-semialdehyde + phosphate + NADP(+) = L-glutamyl 5-phosphate + NADPH + H(+) [RHEA:19541]
